Organism: Flavobacterium omnivorum. Proteins placed by automatic annotation (unreviewed entries).

Sub-pathway: AMP from ADP
Step 1 of 1: adenylate kinase (EC 2.7.4.3). Genes: adk (SAMN04488062_11032, A0A1G8DL42)
  AMP + ATP = 2 ADP [RHEA:12973]

Sub-pathway: AMP from adenine
Step 1 of 1: adenine phosphoribosyltransferase (EC 2.4.2.7). Genes: apt (SAMN04488062_10481, A0A1G7ZKE7)
  AMP + diphosphate = 5-phospho-alpha-D-ribose 1-diphosphate + adenine [RHEA:16609]

Pathway: AMP biosynthesis via salvage pathway (purine metabolism) in Flavobacterium omnivorum.
